RNA processing > mRNA silencing > miRNA pathway > miRNA nuclease (SDN1)
Anthoceros agrestis, MapMan bin assignment (PLAZA 5.0)

Identifier: 16.9.2.6
Parent bin: RNA processing > mRNA silencing > miRNA pathway

Genes assigned to this bin (1):
- AagrBONN_evm.TU.Sc2ySwM_369.314
